External stimuli response > temperature > sensing and signalling
Carica papaya, MapMan bin assignment (PLAZA 5.0)

Identifier: 26.4.1
Parent bin: External stimuli response > temperature
Child terms with annotated genes: External stimuli response > temperature > sensing and signalling > temperature sensor protein (CNGC2) (2); External stimuli response > temperature > sensing and signalling > temperature sensor protein (PHY-B) (1); External stimuli response > temperature > sensing and signalling > transcriptional coactivator (HEMERA) (4)

External stimuli response > temperature > sensing and signalling > temperature sensor protein (CNGC2) (2):
Cpa.g.sc14.142, Cpa.g.sc14.141

External stimuli response > temperature > sensing and signalling > temperature sensor protein (PHY-B) (1):
Cpa.g.sc17.112

External stimuli response > temperature > sensing and signalling > transcriptional coactivator (HEMERA) (4):
Cpa.g.c47879, Cpa.g.c48158, Cpa.g.sc17.56, Cpa.g.sc17.57
